Organism: Moorena bouillonii PNG. Proteins placed by automatic annotation (unreviewed entries).

Sub-pathway: CMP-3-deoxy-D-manno-octulosonate from 3-deoxy-D-manno-octulosonate and CTP
Step 1 of 1: 3-deoxy-manno-octulosonate cytidylyltransferase (EC 2.7.7.38). Genes: kdsB (BJP37_31660, A0A1U7NAH1)
  3-deoxy-alpha-D-manno-oct-2-ulosonate + CTP = CMP-3-deoxy-beta-D-manno-octulosonate + diphosphate [RHEA:23448]

Pathway: CMP-3-deoxy-D-manno-octulosonate biosynthesis (nucleotide-sugar biosynthesis) in Moorena bouillonii PNG.
